A KEGG organism pathway
Organism: Xylanimonas protaetiae (Prokaryotes > Bacteria > Actinomycetota > Xylanimonas)
Genes are placed on KEGG's reference pathway by orthology. The organism may not use every step.

Genes
* ET471_17200: ribonuclease E/G [K08300; EC 3.1.26.12]
* ET471_02200: phosphopyruvate hydratase [K01689; EC 4.2.1.11]
* ET471_14330: DEAD/DEAH box helicase [K05592; EC 5.6.2.7]
* ET471_11990: RecQ family ATP-dependent DNA helicase [K03654; EC 5.6.2.4]
* ET471_16120: RecQ family ATP-dependent DNA helicase [K03654; EC 5.6.2.4]
* ET471_01145: transcription termination factor Rho [K03628]
* ET471_11580: ribonuclease J [K12574; EC 3.1.-.-]
* dnaK (ET471_06390): molecular chaperone DnaK [K04043]
* groL (ET471_03125): chaperonin GroEL [K04077; EC 5.6.1.7]
* ET471_07020: RNA degradosome polyphosphate kinase [K00937; EC 2.7.4.1]

Name of this pathway: RNA degradation - Xylanimonas protaetiae
KEGG pathway xya03018
Class: Genetic Information Processing > Folding, sorting and degradation
